L-histidine biosynthesis in Glutamicibacter uratoxydans

Class: Amino-acid biosynthesis. Proteins placed by automatic annotation (unreviewed entries).

Sub-pathway: L-histidine from 5-phospho-alpha-D-ribose 1-diphosphate
Step 1 of 9: ATP phosphoribosyltransferase (EC 2.4.2.17). Genes: hisG (AUR04nite_20280, A0A4Y4DNI4)
  1-(5-phospho-beta-D-ribosyl)-ATP + diphosphate = 5-phospho-alpha-D-ribose 1-diphosphate + ATP [RHEA:18473]
Step 2 of 9: phosphoribosyl-ATP diphosphatase (EC 3.6.1.31). Genes: hisE (AUR04nite_20290, A0A4Y4DPG6)
  1-(5-phospho-beta-D-ribosyl)-ATP + H2O = 1-(5-phospho-beta-D-ribosyl)-5'-AMP + diphosphate + H(+) [RHEA:22828]
Step 3 of 9: phosphoribosyl-AMP cyclohydrolase (EC 3.5.4.19); phosphoribosyl-ATP diphosphatase (EC 3.6.1.31). Genes: hisI (AUR04nite_20240, A0A4Y4DME0)
  1-(5-phospho-beta-D-ribosyl)-5'-AMP + H2O = 1-(5-phospho-beta-D-ribosyl)-5-[(5-phospho-beta-D-ribosylamino)methylideneamino]imidazole-4-carboxamide [RHEA:20049]
  1-(5-phospho-beta-D-ribosyl)-ATP + H2O = 1-(5-phospho-beta-D-ribosyl)-5'-AMP + diphosphate + H(+) [RHEA:22828]
Step 4 of 9: 1-(5-phosphoribosyl)-5-[(5-phosphoribosylamino)methylideneamino]imidazole-4-carboxamide isomerase (EC 5.3.1.16). Genes: hisA (AUR04nite_21670, A0A4Y4DSQ8)
  1-(5-phospho-beta-D-ribosyl)-5-[(5-phospho-beta-D-ribosylamino)methylideneamino]imidazole-4-carboxamide = 5-[(5-phospho-1-deoxy-D-ribulos-1-ylimino)methylamino]-1-(5-phospho-beta-D-ribosyl)imidazole-4-carboxamide [RHEA:15469]
Step 5 of 9: imidazole glycerol-phosphate synthase (EC 4.3.2.10). Genes: hisF (AUR04nite_20270, A0A4Y4DSB0)
  5-[(5-phospho-1-deoxy-D-ribulos-1-ylimino)methylamino]-1-(5-phospho-beta-D-ribosyl)imidazole-4-carboxamide + L-glutamine = D-erythro-1-(imidazol-4-yl)glycerol 3-phosphate + 5-amino-1-(5-phospho-beta-D-ribosyl)imidazole-4-carboxamide + L-glutamate + H(+) [RHEA:24793]
Step 5 of 9: imidazole glycerol-phosphate synthase (EC 4.3.2.10); glutaminase (EC 3.5.1.2). Genes: hisH (AUR04nite_21650, A0A4Y4DPU1)
  5-[(5-phospho-1-deoxy-D-ribulos-1-ylimino)methylamino]-1-(5-phospho-beta-D-ribosyl)imidazole-4-carboxamide + L-glutamine = D-erythro-1-(imidazol-4-yl)glycerol 3-phosphate + 5-amino-1-(5-phospho-beta-D-ribosyl)imidazole-4-carboxamide + L-glutamate + H(+) [RHEA:24793]
  L-glutamine + H2O = L-glutamate + NH4(+) [RHEA:15889]
Step 6 of 9: imidazoleglycerol-phosphate dehydratase (EC 4.2.1.19). Genes: hisB (AUR04nite_21640, A0A4Y4DMU7)
  D-erythro-1-(imidazol-4-yl)glycerol 3-phosphate = 3-(imidazol-4-yl)-2-oxopropyl phosphate + H2O [RHEA:11040]
Step 7 of 9: histidinol-phosphate transaminase (EC 2.6.1.9). Genes: hisC (AUR04nite_21630, A0A4Y4DW40)
  L-histidinol phosphate + 2-oxoglutarate = 3-(imidazol-4-yl)-2-oxopropyl phosphate + L-glutamate [RHEA:23744]
Step 9 of 9: histidinol dehydrogenase (EC 1.1.1.23). Genes: hisD (AUR04nite_25680, A0A4Y4DQ29)
  L-histidinol + 2 NAD(+) + H2O = L-histidine + 2 NADH + 3 H(+) [RHEA:20641]
